One subsystem of EMBL GEMs Rheinheimera nanhaiensis E407 8, a genome-scale metabolic model of Rheinheimera nanhaiensis E407 8: 20 reactions and 18 genes.
The model file names no subsystems; reactions are grouped by the subsystem or pathway that their identifiers have in BiGG, VMH, KEGG or MetaCyc, so a group may be only a fragment of its pathway.

1. 3-hydroxyisobutyryl-CoA hydrolase, EC 3.1.2.4
   H2O + (S)-3-Hydroxyisobutyryl-CoA => CoA + H+ + 3-Hydroxy-2-methylpropanoate  (cytosol)

2. 3-hydroxyisobutyrate dehydrogenase, EC 1.1.1.35
   NAD+ + 3-Hydroxy-2-methylpropanoate => H+ + NADH + (S)-Methylmalonate semialdehyde  (cytosol)
   Genes: WP_008218163.1 or WP_040551444.1

3. Acetolactate synthase, EC 2.2.1.6
   H+ + 2 Pyruvate => (S)-2-Acetolactate + CO2  (cytosol)
   Genes: (WP_008222251.1 and WP_040552106.1) or (WP_008222896.1 and WP_008222897.1)

4. Ketol-acid reductoisomerase (2,3-dihydroxy-3-methylbutanoate), EC 1.1.1.86
   (R)-2,3-Dihydroxy-3-methylbutanoate + NADP+ <=> (S)-2-Acetolactate + H+ + NADPH  (cytosol)
   Genes: WP_008220934.1

5. Acyl CoA dehydrogenase  isobutyryl CoA, EC 1.3.99.2
   O2 + 2 Isobutyryl-CoA => 2 H2O + 2 2-Methylprop-2-enoyl-CoA  (cytosol)
   Genes: WP_008218160.1

6. Dihydroxy-acid dehydratase (2,3-dihydroxy-3-methylbutanoate), EC 4.2.1.9
   (R)-2,3-Dihydroxy-3-methylbutanoate => 3-Methyl-2-oxobutanoate + H2O  (cytosol)
   Genes: WP_008222898.1 or WP_040551856.1

7. 2-isopropylmalate synthase, EC 2.3.3.13
   3-Methyl-2-oxobutanoate + Acetyl-CoA + H2O => 3-Carboxy-3-hydroxy-4-methylpentanoate + CoA + H+  (cytosol)
   Genes: WP_008220644.1

8. 2-isopropylmalate hydratase, EC 4.2.1.33
   2-Isopropylmaleate + H2O <=> 3-Carboxy-3-hydroxy-4-methylpentanoate  (cytosol)
   Genes: WP_008220649.1 and WP_008220651.1

9. Valine dehydrogenase, EC 1.4.1.23, 1.4.1.9
   H2O + NAD+ + L-Valine <=> 3-Methyl-2-oxobutanoate + H+ + NADH + Ammonium  (cytosol)
   Genes: WP_008218385.1

10. Valine transaminase, EC 2.6.1.6
   2-Oxoglutarate + L-Valine <=> 3-Methyl-2-oxobutanoate + L-Glutamate  (cytosol)
   Genes: WP_008219865.1

11. Isoleucine transaminase, EC 2.6.1.42
   2-Oxoglutarate + L-Isoleucine <=> (S)-3-Methyl-2-oxopentanoate + L-Glutamate  (cytosol)
   Genes: WP_008219865.1

12. Leucine transaminase, EC 2.6.1.67
   2-Oxoglutarate + L-Leucine <=> 4-Methyl-2-oxopentanoate + L-Glutamate  (cytosol)
   Genes: WP_008219865.1

13. L leucine dehydrogenase, EC 1.4.1.9
   H2O + L-Leucine + NAD+ <=> 4-Methyl-2-oxopentanoate + H+ + NADH + Ammonium  (cytosol)
   Genes: WP_008218385.1

14. 3-isopropylmalate dehydrogenase, EC 1.1.1.85
   3-Carboxy-2-hydroxy-4-methylpentanoate + NAD+ => 3-Carboxy-4-methyl-2-oxopentanoate + H+ + NADH  (cytosol)
   Genes: WP_008220646.1

15. 2-Oxo-4-methyl-3-carboxypentanoate decarboxylation, EC 1.1.1.85
   3-Carboxy-4-methyl-2-oxopentanoate + H+ => 4-Methyl-2-oxopentanoate + CO2  (cytosol)
   Genes: WP_008220646.1 (can also be spontaneous)

16. 3-isopropylmalate dehydratase, EC 4.2.1.33
   3-Carboxy-2-hydroxy-4-methylpentanoate <=> 2-Isopropylmaleate + H2O  (cytosol)
   Genes: WP_008220649.1 and WP_008220651.1

17. L-threonine deaminase, EC 4.3.1.19
   L-Threonine => 2-Oxobutanoate + Ammonium  (cytosol)
   Genes: WP_008218532.1 or WP_008222899.1

18. 2-aceto-2-hydroxybutanoate synthase, EC 2.2.1.6
   2-Oxobutanoate + H+ + Pyruvate => (S)-2-Aceto-2-hydroxybutanoate + CO2  (cytosol)
   Genes: (WP_008222251.1 and WP_040552106.1) or (WP_008222896.1 and WP_008222897.1)

19. Ketol-acid reductoisomerase (2-Acetolactate), EC 1.1.1.86
   (S)-2-Aceto-2-hydroxybutanoate + H+ + NADPH <=> (R)-2,3-Dihydroxy-3-methylpentanoate + NADP+  (cytosol)
   Genes: WP_008220934.1

20. Dihydroxy-acid dehydratase (2,3-dihydroxy-3-methylpentanoate), EC 4.2.1.9
   (R)-2,3-Dihydroxy-3-methylpentanoate => (S)-3-Methyl-2-oxopentanoate + H2O  (cytosol)
   Genes: WP_008222898.1 or WP_040551856.1

Genes: WP_008222251.1, WP_040552106.1, WP_008222896.1, WP_008222897.1, WP_008218160.1, WP_008222898.1, WP_040551856.1, WP_008218163.1, WP_040551444.1, WP_008219865.1, WP_008220646.1, WP_008220649.1, WP_008220651.1, WP_008220644.1, WP_008220934.1, WP_008218385.1, WP_008218532.1, WP_008222899.1

Subsystem: Valine, leucine, and isoleucine metabolism